L-glutamine biosynthesis I

Organism: Oryza glaberrima
Source: OglaberrimaCyc enzyme list, placed on PMN pathways by enzyme name (computationally predicted pathway/genome database)

Identifier: GLNSYN-PWY
Synonyms: L-glutamine - L-glutamate pathway
Pathway class: Ammonia Assimilation; L-glutamine Biosynthesis
Part of: ammonia assimilation cycle I
Linked pathways: L-glutamate -> L-glutamate Biosynthesis
Evidence in the reference record: experimental

Summary (from the reference record of this pathway):
In addition to be a building block for protein synthesis, glutamine, along with glutamate, asparagine, and aspartate are used to transport nitrogen through out the plant, and they represent 70% total free amino acids in Arabidopsis. Nitrogen is first assimilated from the soil into glutamine and glutamate via glutamine synthetase and glutamate synthase, and later into aspartate and asparagine via aspartate aminotransferase and asparagine synthetase. Plants have two types of glutamine synthetase isoenzymes: one located in the cytosol (GS1) and the other in the chloroplast (GS2). The Arabidopsis GS1 is encoded by a small family of five genes, whereas GS2 is encoded by a single gene. GS1 is the major form of glutamine synthetase detected in the root. In leaves, both GS1 and GS2 are abundant. GS1 is induced by sucrose. GS2 is induced by light (indeed phytochrome) and sucrose. The sucrose-inductions of GS1 and GS2 are at both mRNA and enzyme activity levels. In contrast, amino acids (aspartate, asparagine, glutamate and glutamine) were shown to have an antagonistic effect on the sucrose-induction of GS1 and GS2. Thus, the metabolic regulation of GS1 and GS2 in plant is controlled by the relative ratio of carbon versus nitrogen[PMID 10482686].

Steps:
1. ammonium + L-glutamate + ATP => H+ + L-glutamine + ADP + phosphate (EC 6.3.1.2; GLUTAMINESYN-RXN)
   enzyme: glutamine synthetase, encoded by ORGLA04G0244300, ORGLA10G0107300, ORGLA03G0294000, ORGLA03G0086500, ORGLA02G0271200

Genes (5): ORGLA04G0244300, ORGLA10G0107300, ORGLA03G0294000, ORGLA03G0086500, ORGLA02G0271200
